# Vibrio cholerae infection - Arvicola amphibius (Eurasian water vole)
KEGG pathway aamp05110
Organism: Arvicola amphibius (Eurasian water vole) (Eukaryotes > Animals > Mammals > Rodents)
Projected from a reference pathway through KEGG orthologs, so not all of it need apply to this organism.
Class: Human Diseases > Infectious disease: bacterial

Cholera toxin (CTX) is one of the main virulence factors of Vibrio cholerae. Once secreted, CTX B-chain (CTXB) binds to ganglioside GM1 on the surface of the host's cells. After binding takes place, the entire CTX complex is carried from plasma membrane (PM) to endoplasmic reticulum (ER). In the ER, the A-chain (CTXA) is recognized by protein disulfide isomerase (PDI), unfolded, and delivered to the membrane where the membrane-associated ER-oxidase, Ero1, oxidizes PDI to release the CTXA into the protein-conducting channel, Sec61. CTXA is then retro-translocated to the cytosol and induces water and electrolyte secretion by increasing cAMP levels via adenylate cyclase (AC) to exert toxicity. Other than CTX, Vibrio cholerae generates several toxins that are perilous to eukaryotic cells. Zonula occludens toxin (ZOT) causes tight junction disruption through protein kinase C-dependent actin polymerization. RTX toxin (RtxA) causes actin depolymerization by covalently cross-linking actin monomers into dimers, trimers, and higher multimers. Vibrio cholerae cytolysin (VCC) is an important pore-forming toxin. The assembly of VCC anion channels in cells cause vacuolization and lysis.

Interactions and regulation (reference wiring, genes placed by orthology):
Key: -> activation, -| inhibition, => induced expression, =| repressed expression, --- binding, -+- dissociation, ..> indirect effect, -/- lost interaction, ... state change.
Atp6v1a group (Atp6v1a, Atp6v1b1, Atp6v1b2, Atp6v1c2, Atp6v1c1, Atp6v1d, Atp6v1e1, Atp6v1e2, Atp6v1f, Atp6v1g1, Atp6v1g2, Atp6v1g3, Atp6v0e2, Atp6v0e1, Atp6v0a4, Atp6v0a1, Tcirg1, Atp6v0a2, Atp6v0d1, Atp6v0d2, Atp6v1h, Atp6ap1, Atp6v0c, Atp6v0b, 119814857 [ATPeV1D]) -> H+ (phosphorylation)
Ero1a -> Pdia4
Gnas/119814944 [GNAS] -> Adcy3/Adcy9
Kcnq1 -> Potassium cation (phosphorylation)
Kcnq1 -> Prkacb/Prkaca; Slc12a2; Adcy3/Adcy9 (phosphorylation) via 3',5'-Cyclic AMP
Prkacb/Prkaca -> Adcy3/Adcy9 (phosphorylation) via 3',5'-Cyclic AMP
Prkacb/Prkaca -> Cftr (phosphorylation)
Cftr -> Cl- (phosphorylation)
Slc12a2 -> Potassium cation; Sodium cation; Cl- (phosphorylation)
Slc12a2 -> Prkacb/Prkaca; Adcy3/Adcy9 (phosphorylation) via 3',5'-Cyclic AMP
Prkca -> Plcg1/Plcg2 (phosphorylation) via Diacylglycerol
Prkca -> Actg1/Actb (phosphorylation)

Genes:
Plcg1 (119814207): 1-phosphatidylinositol 4,5-bisphosphate phosphodiesterase gamma-1 isoform X1 [K01116; EC 3.1.4.11]
Atp6v1h (119826211): V-type proton ATPase subunit H isoform X1 [K02144]
Atp6v1a (119824496): V-type proton ATPase catalytic subunit A [K02145; EC 7.1.2.2]
Atp6v0d1 (119801787): V-type proton ATPase subunit d 1 [K02146]
Atp6v0d2 (119826034): V-type proton ATPase subunit d 2 [K02146]
Atp6v1b1 (119808023): LOW QUALITY PROTEIN: V-type proton ATPase subunit B, kidney isoform [K02147]
Atp6v1b2 (119813387): V-type proton ATPase subunit B, brain isoform [K02147]
Atp6v1c2 (119807856): V-type proton ATPase subunit C 2 isoform X1 [K02148]
Atp6v1c1 (119823117): V-type proton ATPase subunit C 1 [K02148]
119814857: V-type proton ATPase subunit D [K02149]
Atp6v1d (119818609): V-type proton ATPase subunit D [K02149]
Atp6v1e1 (119808179): V-type proton ATPase subunit E 1 [K02150]
Atp6v1e2 (119808411): V-type proton ATPase subunit E 2 [K02150]
Atp6v1f (119807656): V-type proton ATPase subunit F [K02151]
Atp6v1g1 (119817591): V-type proton ATPase subunit G 1 [K02152]
Atp6v1g2 (119822528): V-type proton ATPase subunit G 2 [K02152]
Atp6v1g3 (119828141): V-type proton ATPase subunit G 3 isoform X1 [K02152]
Atp6v0e2 (119806372): V-type proton ATPase subunit e 2 [K02153]
Atp6v0e1 (119812550): V-type proton ATPase subunit e 1 [K02153]
Atp6v0a4 (119806679): V-type proton ATPase 116 kDa subunit a isoform X1 [K02154]
Atp6v0a1 (119811158): V-type proton ATPase 116 kDa subunit a1 isoform X1 [K02154]
Tcirg1 (119811779): V-type proton ATPase 116 kDa subunit a3 [K02154]
Atp6v0a2 (119824754): V-type proton ATPase 116 kDa subunit a2 [K02154]
Atp6v0c (119812171): V-type proton ATPase 16 kDa proteolipid subunit [K02155]
Prkca (119812144): protein kinase C alpha type [K02677; EC 2.7.11.13]
Atp6v0b (119816905): V-type proton ATPase 21 kDa proteolipid subunit [K03661]
Atp6ap1 (119805330): V-type proton ATPase subunit S1 [K03662]
Prkacb (119800975): LOW QUALITY PROTEIN: cAMP-dependent protein kinase catalytic subunit beta [K04345; EC 2.7.11.11]
Prkaca (119802004): cAMP-dependent protein kinase catalytic subunit alpha [K04345; EC 2.7.11.11]
Gnas (119814107): guanine nucleotide-binding protein G(s) subunit alpha isoforms XLas isoform X1 [K04632]
119814944: guanine nucleotide-binding protein G(s) subunit alpha [K04632]
Kcnq1 (119817924): potassium voltage-gated channel subfamily KQT member 1 isoform X1 [K04926]
Cftr (119807517): cystic fibrosis transmembrane conductance regulator [K05031; EC 5.6.1.6]
Actg1 (119811081): actin, cytoplasmic 2 [K05692]
Actb (119825660): actin, cytoplasmic 1 [K05692]
Tjp1 (119802555): tight junction protein ZO-1 isoform X1 [K05701]
Plcg2 (119801950): 1-phosphatidylinositol 4,5-bisphosphate phosphodiesterase gamma-2 [K05859; EC 3.1.4.11]
Tjp2 (119823437): tight junction protein ZO-2 isoform X1 [K06098]
119801351: protein transport protein Sec61 subunit gamma-like [K07342]
119802313: protein transport protein Sec61 subunit gamma-like [K07342]
119809009: protein transport protein Sec61 subunit gamma-like [K07342]
119816761: protein transport protein Sec61 subunit gamma [K07342]
119804597: ADP-ribosylation factor 1/2 [K07937]
Arf1 (119811219): ADP-ribosylation factor 1 [K07937]
119812272: ADP-ribosylation factor 1/2 [K07937]
Adcy3 (119807554): adenylate cyclase type 3 isoform X1 [K08043; EC 4.6.1.1]
Adcy9 (119811771): adenylate cyclase type 9 isoform X1 [K08049; EC 4.6.1.1]
Sec61b (119826307): protein transport protein SEC61 subunit beta [K09481]
Pdia4 (119806774): protein disulfide-isomerase A4 [K09582; EC 5.3.4.1]
Kdelr1 (119803050): ER lumen protein retaining receptor [K10949]
Kdelr3 (119822409): ER lumen protein retaining receptor [K10949]
Kdelr2 (119824880): ER lumen protein retaining receptor [K10949]
Ero1a (119799995): ERO1-like protein alpha [K10950; EC 1.8.4.-]
Slc12a2 (119814382): LOW QUALITY PROTEIN: solute carrier family 12 member 2 [K10951]
Sec61a1 (119806891): protein transport protein SEC61 subunit alpha [K10956]
Sec61a2 (119816500): protein transport protein SEC61 subunit alpha [K10956]
